MapMan bin: RNA biosynthesis > RNA polymerase II-dependent transcription > transcription co-activation
Species: Schrenkiella parvula
Database: MapMan bin assignment (PLAZA 5.0)
Identifier: 15.3.4
Parent bin: RNA biosynthesis > RNA polymerase II-dependent transcription
Child terms with annotated genes: RNA biosynthesis > RNA polymerase II-dependent transcription > transcription co-activation > TAF module shared with SAGA/TFIId complexes (7); RNA biosynthesis > RNA polymerase II-dependent transcription > transcription co-activation > TFIId complex (18); RNA biosynthesis > RNA polymerase II-dependent transcription > transcription co-activation > SAGA complex (21); RNA biosynthesis > RNA polymerase II-dependent transcription > transcription co-activation > MEDIATOR complex (40)

RNA biosynthesis > RNA polymerase II-dependent transcription > transcription co-activation > TAF module shared with SAGA/TFIId complexes (7):
- Sp1g03800
- Sp1g15580
- Sp1g40590
- Sp1g41900
- Sp2g22380
- Sp3g08380
- Sp7g29520

RNA biosynthesis > RNA polymerase II-dependent transcription > transcription co-activation > TFIId complex (18):
Sp7g32130 Sp1g01660 Sp2g10490 Sp2g07910 Sp3g01240 Sp7g18640 Sp5g29160 Sp3g31430 Sp1g27050 Sp1g37140 Sp1g23950 Sp6g36230 Sp6g28520 Sp3g17140 Sp1g40960 Sp1g28210 Sp3g11650 Sp1g41130

RNA biosynthesis > RNA polymerase II-dependent transcription > transcription co-activation > SAGA complex (21):
Sp3g31350, Sp1g01660, Sp7g33860, Sp3g06670, Sp6g20270, Sp6g32670, Sp3g28100, Sp7g27600, Sp2g16230, Sp3g32770, Sp4g03530, Sp7g29300, Sp2g16670, Sp2g29250, Sp5g07850, Sp7g31620, Sp5g27470, Sp7g14950, Sp1g28210, Sp3g17140, Sp3g26880

RNA biosynthesis > RNA polymerase II-dependent transcription > transcription co-activation > MEDIATOR complex (40):
- Sp2g23220
- Sp5g09480
- Sp3g00630
- Sp1g10380
- Sp4g01410
- Sp1g14580
- Sp6g37700
- Sp4g30030
- SpUn0051_0020
- Sp1g22150
- Sp1g14070
- Sp6g24230
- Sp2g26560
- Sp6g04160
- Sp4g11040
- SpUn0001_0350
- Sp3g03590
- Sp2g26700
- Sp2g14070
- Sp6g04040
- Sp1g20700
- Sp2g19020
- Sp3g07480
- Sp3g09150
- Sp6g39730
- Sp1g27200
- Sp3g21240
- Sp1g22670
- Sp6g24930
- Sp1g41000
- Sp6g31410
- Sp2g18090
- Sp3g19410
- Sp6g39510
- Sp6g00490
- Sp2g19010
- Sp3g12060
- Sp1g40740
- Sp6g24470
- SpUn0008_0090
